N-acetylmuramate degradation in Streptomyces cinnamoneus

Class: Amino-sugar metabolism. Proteins placed by automatic annotation (unreviewed entries).

Member: N-acetylmuramic acid 6-phosphate etherase (EC 4.2.1.126). Genes: murQ (BLA24_27895, A0A2G1XC95)
  N-acetyl-D-muramate 6-phosphate + H2O = N-acetyl-D-glucosamine 6-phosphate + (R)-lactate [RHEA:26410]
